# Biotin metabolism - Monodelphis domestica (gray short-tailed opossum)
KEGG pathway mdo00780
Organism: Monodelphis domestica (gray short-tailed opossum) (Eukaryotes > Animals > Mammals > Didelphimorphia)
Projected from a reference pathway through KEGG orthologs, so not all of it need apply to this organism.
Class: Metabolism > Metabolism of cofactors and vitamins

Reactions
* Malonyl-[acp] methyl ester => 3-Ketoglutaryl-[acp] methyl ester. Malonyl-[acp] methyl ester + Malonyl-[acyl-carrier protein] <=> 3-Ketoglutaryl-[acp] methyl ester + CO2 + Acyl-carrier protein (R10115, EC 2.3.1.179). Catalysed by 3-oxoacyl-[acyl-carrier-protein] synthase II: OXSM (100031675).
* Glutaryl-[acp] methyl ester => 3-Ketopimeloyl-[acp] methyl ester. Glutaryl-[acp] methyl ester + Malonyl-[acyl-carrier protein] <=> 3-Ketopimeloyl-[acp] methyl ester + CO2 + Acyl-carrier protein (R10119, EC 2.3.1.179). Catalysed by 3-oxoacyl-[acyl-carrier-protein] synthase II: OXSM.
* Biotin => Biotinyl-5'-AMP. ATP + Biotin <=> Diphosphate + Biotinyl-5'-AMP (R01074, EC 6.3.4.10, 6.3.4.11, 6.3.4.15, 6.3.4.9). Catalysed by biotin---protein ligase: HLCS (100012694).
* Biotinyl-5'-AMP => Holo-[carboxylase]. Biotinyl-5'-AMP + Apo-[carboxylase] <=> AMP + Holo-[carboxylase] (R05145, EC 6.3.4.10, 6.3.4.11, 6.3.4.15, 6.3.4.9). Catalysed by biotin---protein ligase: HLCS.
* Biocytin => L-Lysine + Biotin. Biocytin + H2O <=> Biotin + L-Lysine (R01077, EC 3.5.1.12). Catalysed by biotinidase: BTD (100030538).
